A KEGG organism pathway
Organism: Pseudomonas germanica (Prokaryotes > Bacteria > other Gammaproteobacteria > Pseudomonas)
Genes are placed on KEGG's reference pathway by orthology. The organism may not use every step.
Only part of this genome's gene assignments is listed here.

Reactions:
- Phenol => 4-Hydroxybenzoate. 4-Hydroxybenzoate <=> Phenol + CO2 (R01238, EC 4.1.1.61). Catalysed by flavin prenyltransferase: J0G10_12525, ubiX (J0G10_27255).
- Crotonoyl-CoA => (S)-3-Hydroxybutanoyl-CoA. (S)-3-Hydroxybutanoyl-CoA <=> Crotonoyl-CoA + H2O (R03026, EC 4.2.1.17). Catalysed by enoyl-CoA hydratase: J0G10_15610.

Name of this pathway: Aminobenzoate degradation - Pseudomonas germanica
KEGG pathway pgf00627
Class: Metabolism > Xenobiotics biodegradation and metabolism
